Nitrogen metabolism in Andreesenia angusta DSM 1989
Subsystem of EMBL GEMs Andreesenia angusta DSM 1989, a genome-scale metabolic model of Andreesenia angusta DSM 1989. It holds 4 reactions and 3 genes.
The model file names no subsystems; reactions are grouped by the subsystem or pathway that their identifiers have in BiGG, VMH, KEGG or MetaCyc, so a group may be only a fragment of its pathway.

1. Allantoinase (ALLTN), EC 3.5.2.5
   Allantoin + H2O → Allantoate + H+  (cytosol)
   Genes: WP_071064247.1 or WP_071064620.1

2. Carboxylic acid dissociation (H2CO3D)
   CO2 + H2O ⇌ Carbonic acid  (cytosol)
   Genes: WP_084655618.1

3. Nitrite Reductase (Menaquinole-8, periplasm) (NTRIR4pp)
   3 Menaquinol 8 [cytosol] + 2 H+ [periplasm] + Nitrite [periplasm] → 3 Menaquinone 8 [cytosol] + 2 H2O [periplasm] + Ammonium [periplasm]

4. Ureidoglycolate hydrolase (UGLYCH), EC 3.5.3.19
   2 H+ + H2O + (-)-Ureidoglycolate → CO2 + Glyoxylate + 2 Ammonium  (cytosol)